Organism: Aminivibrio pyruvatiphilus. Proteins placed by automatic annotation (unreviewed entries).

Member: glycerol-3-phosphate dehydrogenase [NAD(P)(+)] (EC 1.1.1.94); glycerol-3-phosphate dehydrogenase (NAD(+)) (EC 1.1.1.8). Genes: gpsA (C8D99_105157, A0A4R8M919)
  sn-glycerol 3-phosphate + NAD(+) = dihydroxyacetone phosphate + NADH + H(+) [RHEA:11092]
  sn-glycerol 3-phosphate + NADP(+) = dihydroxyacetone phosphate + NADPH + H(+) [RHEA:11096]

Pathway: glycerophospholipid metabolism (membrane lipid metabolism) in Aminivibrio pyruvatiphilus.
